One subsystem of EMBL GEMs Meiothermus rufus DSM 22234, a genome-scale metabolic model of Meiothermus rufus DSM 22234: 113 reactions and 78 genes.
The model file names no subsystems; reactions are grouped by the subsystem or pathway that their identifiers have in BiGG, VMH, KEGG or MetaCyc, so a group may be only a fragment of its pathway.

1. 4-aminobenzoate synthase, EC 4.1.3.38
   4-amino-4-deoxychorismate -> 4-Aminobenzoate + H+ + Pyruvate  (cytosol)
   Genes: WP_051195732.1

2. Dihydropteroate synthase, EC 2.5.1.15
   4-Aminobenzoate + 6-hydroxymethyl-dihydropterin pyrophosphate -> Dihydropteroate + Diphosphate  (cytosol)

3. Dihydrofolate synthase, EC 6.3.2.17
   ATP + Dihydropteroate + L-Glutamate -> ADP + 7,8-Dihydrofolate + H+ + Phosphate  (cytosol)
   Genes: WP_027882147.1

4. Dihydrofolate reductase, EC 1.5.1.3
   7,8-Dihydrofolate + H+ + NADPH <-> NADP+ + 5,6,7,8-Tetrahydrofolate  (cytosol)
   Genes: WP_027882425.1

5. 1-deoxy-D-xylulose 5-phosphate synthase, EC 2.2.1.7
   Glyceraldehyde 3-phosphate + H+ + Pyruvate -> CO2 + 1-deoxy-D-xylulose 5-phosphate  (cytosol)
   Genes: WP_027883525.1

6. 1-deoxy-D-xylulose reductoisomerase, EC 1.1.1.267
   1-deoxy-D-xylulose 5-phosphate + H+ + NADPH -> 2-C-methyl-D-erythritol 4-phosphate + NADP+  (cytosol)
   Genes: WP_027882532.1

7. 2-C-methyl-D-erythritol 4-phosphate cytidylyltransferase, EC 2.7.7.60
   2-C-methyl-D-erythritol 4-phosphate + CTP + H+ -> 4-(cytidine 5'-diphospho)-2-C-methyl-D-erythritol + Diphosphate  (cytosol)
   Genes: WP_027882391.1 or WP_036270245.1

8. 4-(cytidine 5'-diphospho)-2-C-methyl-D-erythritol kinase, EC 2.7.1.148
   4-(cytidine 5'-diphospho)-2-C-methyl-D-erythritol + ATP -> 2-phospho-4-(cytidine 5'-diphospho)-2-C-methyl-D-erythritol + ADP + H+  (cytosol)
   Genes: WP_027881928.1

9. 2-C-methyl-D-erythritol 2,4-cyclodiphosphate synthase, EC 4.6.1.12
   2-phospho-4-(cytidine 5'-diphospho)-2-C-methyl-D-erythritol -> 2-C-methyl-D-erythritol 2,4-cyclodiphosphate + CMP  (cytosol)
   Genes: WP_027882391.1

10. 2C-methyl-D-erythritol 2,4 cyclodiphosphate dehydratase
   2-C-methyl-D-erythritol 2,4-cyclodiphosphate + NADH -> 1-hydroxy-2-methyl-2-(E)-butenyl 4-diphosphate + H2O + NAD+  (cytosol)
   Genes: WP_027881222.1

11. 1-hydroxy-2-methyl-2-(E)-butenyl 4-diphosphate reductase (dmpp), EC 1.17.1.2
   H+ + 1-hydroxy-2-methyl-2-(E)-butenyl 4-diphosphate + NADH -> Dimethylallyl diphosphate + H2O + NAD+  (cytosol)
   Genes: WP_027881464.1 or WP_027882126.1

12. Dimethylallyltranstransferase, EC 2.5.1.1
   Dimethylallyl diphosphate + Isopentenyl diphosphate -> Geranyl diphosphate + Diphosphate  (cytosol)
   Genes: WP_027882380.1 or WP_027883521.1

13. Geranyltranstransferase, EC 2.5.1.10
   Geranyl diphosphate + Isopentenyl diphosphate -> Farnesyl diphosphate + Diphosphate  (cytosol)
   Genes: WP_027882295.1 or WP_027882380.1 or WP_027883521.1 or WP_084640390.1

14. Octaprenyl pyrophosphate synthase, EC 2.5.1.90
   Farnesyl diphosphate + 5 Isopentenyl diphosphate -> All-trans-Octaprenyl diphosphate + 5 Diphosphate  (cytosol)
   Genes: WP_027882380.1

15. 1,4-dihydroxy-2-naphthoate octaprenyltransferase
   1,4-Dihydroxy-2-naphthoate + All-trans-Octaprenyl diphosphate -> 2-Demethylmenaquinone 8 + CO2 + H+ + Diphosphate  (cytosol)

16. S-adenosylmethione:2-demethylmenaquinone methyltransferase
   2-Demethylmenaquinone 8 + S-Adenosyl-L-methionine -> S-Adenosyl-L-homocysteine + H+ + Menaquinone 8  (cytosol)
   Genes: WP_027881163.1 or WP_027881873.1

17. Undecaprenyl diphosphate synthase, EC 2.5.1, 2.5.1.31, 2.5.1.
   Farnesyl diphosphate + 8 Isopentenyl diphosphate -> 8 Diphosphate + Undecaprenyl diphosphate  (cytosol)
   Genes: WP_084640390.1

18. Isopentenyl-diphosphate D-isomerase, EC 5.3.3.2
   Isopentenyl diphosphate <-> Dimethylallyl diphosphate  (cytosol)
   Genes: WP_027881287.1

19. 1-hydroxy-2-methyl-2-(E)-butenyl 4-diphosphate reductase (ipdp), EC 1.17.1.2
   H+ + 1-hydroxy-2-methyl-2-(E)-butenyl 4-diphosphate + NADH -> H2O + Isopentenyl diphosphate + NAD+  (cytosol)
   Genes: WP_027881464.1 or WP_027882126.1

20. Thiazole phosphate synthesis
   ATP + L-Cysteine + 1-deoxy-D-xylulose 5-phosphate + L-Tyrosine -> 4-Methyl-5-(2-phosphoethyl)-thiazole + L-Alanine + AMP + CO2 + H+ + H2O + Diphosphate + 4-Hydroxy-benzyl alcohol  (cytosol)
   Genes: WP_027881679.1

21. Thiamine-phosphate diphosphorylase, EC 2.5.1.3
   2-Methyl-4-amino-5-hydroxymethylpyrimidine diphosphate + 4-Methyl-5-(2-phosphoethyl)-thiazole + H+ -> Diphosphate + Thiamin monophosphate  (cytosol)
   Genes: WP_027881677.1 or WP_027881684.1

22. Thiamine-phosphate kinase, EC 2.7.4.16
   ATP + Thiamin monophosphate -> ADP + Thiamine diphosphate  (cytosol)

23. Thiamin pyrophosphatase, EC 3.6.1.15
   H2O + Thiamine diphosphate -> H+ + Phosphate + Thiamin monophosphate  (cytosol)
   Genes: WP_027883211.1

24. Thiazole phosphate synthesis
   ATP + Dehydroglycine + 1-deoxy-D-xylulose 5-phosphate + H+ + IscS with bound sulfur + NADPH -> 4-Methyl-5-(2-phosphoethyl)-thiazole + AMP + CO2 + 2 H2O + IscS sulfur acceptor protein + NADP+ + Diphosphate  (cytosol)

25. ISC Cysteine desulfuration
   L-Cysteine + IscS sulfur acceptor protein -> L-Alanine + IscS with bound sulfur  (cytosol)
   Genes: WP_027881606.1

26. ISC [2Fe-2S] regeneration
   [2Fe-1S] desulfurated iron-sulfur cluster + IscS with bound sulfur + IscU scaffold protein -> 4 H+ + IscS sulfur acceptor protein + IscU with bound [2Fe-2S] cluster  (cytosol)
   Genes: WP_027881606.1 and WP_027881946.1

27. ISC [2Fe-2S] Synthesis II
   FADH2 + 2 Fe2+ + 2 IscS with bound sulfur + IscU with bound [2Fe-2S] cluster -> FAD + 6 H+ + 2 IscS sulfur acceptor protein + IscU with two bound [2Fe-2S] clusters  (cytosol)
   Genes: WP_027881606.1 and WP_027881946.1

28. ISC [4Fe-4S] Reduction
   FADH2 + 2 H+ + IscU with two bound [2Fe-2S] clusters -> FAD + IscU with bound [4Fe-4S] cluster  (cytosol)
   Genes: WP_027881946.1 or (WP_027881606.1 and WP_027881946.1)

29. ISC [4Fe-4S] Transfer
   4 H+ + IscU with bound [4Fe-4S] cluster -> [4Fe-4S] iron-sulfur cluster + IscU scaffold protein  (cytosol)
   Genes: WP_027881606.1 and WP_027881946.1

30. Lipoate synthase
   [4Fe-4S] iron-sulfur cluster + 2 S-Adenosyl-L-methionine + H+ + NAD+ + Octanoate (protein bound) -> [2Fe-2S] iron-sulfur cluster + 2 5'-Deoxyadenosine + 2 Fe2+ + Lipoate (protein bound) + 2 L-Methionine + NADH  (cytosol)
   Genes: WP_027883600.1

31. Biotin synthase
   [2Fe-2S] iron-sulfur cluster + S-Adenosyl-L-methionine + Dethiobiotin -> [2Fe-1S] desulfurated iron-sulfur cluster + Biotin + 5'-Deoxyadenosine + H+ + L-Methionine  (cytosol)

32. Biotin synthase, EC 2.8.1.6
   Dethiobiotin + 2 Sulfur <-> Biotin + Hydrogen sulfide  (cytosol)

33. 5'-deoxyadenosine nuclosidase
   5'-Deoxyadenosine + H2O -> 5'-deoxyribose + Adenine  (cytosol)
   Genes: WP_027883136.1

34. Ferrochelatase, EC 4.99.1.1
   Fe2+ + Protoporphyrin -> 2 H+ + Protoheme  (cytosol)

35. Sirohydrochlorin ferrochelatase, EC 4.99.1.4
   Fe2+ + Sirohydrochlorin -> 3 H+ + Siroheme  (cytosol)
   Genes: WP_027881488.1 or WP_027881489.1

36. ISC [2Fe-2S] Transfer
   4 H+ + IscU with bound [2Fe-2S] cluster -> [2Fe-2S] iron-sulfur cluster + IscU scaffold protein  (cytosol)
   Genes: WP_027881606.1 and WP_027881946.1

37. MoaD sulfuration (nadh, assumed)
   IscS with bound sulfur + MoaD Protein with bound AMP + NADH -> AMP + IscS sulfur acceptor protein + MoaD Protein with thiocarboxylate + NAD+  (cytosol)

38. Molybdopterin synthase
   Cyclic pyranopterin monophosphate + Cu2+ + 2 MoaD Protein with thiocarboxylate -> 5 H+ + 2 MoaD Protein with carboxylate + Molybdopterin  (cytosol)

39. Molybdopterin synthase sulfurylase
   ATP + H+ + MoaD Protein with carboxylate -> MoaD Protein with bound AMP + Diphosphate  (cytosol)

40. Molybdopterin adenylyltransferase, EC 2.7.7.75
   ATP + H+ + Molybdopterin -> Adenylated molybdopterin + Diphosphate  (cytosol)
   Genes: WP_027882172.1

41. Bis-molybdenum cofactor synthase
   Molybdenum cofactor + Adenylated molybdopterin -> AMP + Bis-molybdenum cofactor + Cu2+  (cytosol)
   Genes: WP_027883087.1

42. Bis-molybdopterin guanine dinucleotide synthase (single GDP)
   Bis-molybdenum cofactor + GTP + H+ -> Bis-molybdopterin mono-guanine dinucleotide + Diphosphate  (cytosol)
   Genes: WP_084640364.1

43. Bis-molybdopterin guanine dinucleotide synthase
   Bis-molybdopterin mono-guanine dinucleotide + GTP + H+ -> Bis-molybdopterin guanine dinucleotide + Diphosphate  (cytosol)
   Genes: WP_084640364.1

44. Molybdenum cofactor synthase
   2 H+ + Molybdate + Adenylated molybdopterin -> AMP + Cu2+ + H2O + Molybdenum cofactor  (cytosol)
   Genes: WP_027883087.1

45. S-adenosylmethione:2-demthylmenaquinole methyltransferase (menaquinone 8), EC 2.1.1.163
   2-Demethylmenaquinol 8 + S-Adenosyl-L-methionine -> S-Adenosyl-L-homocysteine + H+ + Menaquinol 8  (cytosol)
   Genes: WP_027881873.1 or WP_036270401.1

46. 4-amino-2-methyl-5-phosphomethylpyrimidine synthetase
   5-amino-1-(5-phospho-D-ribosyl)imidazole + H2O + NAD+ -> 4-Amino-2-methyl-5-phosphomethylpyrimidine + 2 Formate + 3 H+ + NADH  (cytosol)
   Genes: WP_027881681.1

47. Phosphomethylpyrimidine kinase, EC 2.7.4.7
   4-Amino-2-methyl-5-phosphomethylpyrimidine + ATP -> 2-Methyl-4-amino-5-hydroxymethylpyrimidine diphosphate + ADP  (cytosol)
   Genes: WP_027881684.1

48. 2-Methyl-4-amino-5-hydroxymethylpyrimidine diphosphatase
   2-Methyl-4-amino-5-hydroxymethylpyrimidine diphosphate + H2O -> 4-Amino-2-methyl-5-phosphomethylpyrimidine + H+ + Phosphate  (cytosol)
   Genes: WP_027882738.1 or WP_027883211.1

49. Aspartate 1-decarboxylase, EC 4.1.1.15
   L-Aspartate + H+ -> Beta-Alanine + CO2  (cytosol)
   Genes: WP_027883205.1

50. Pantothenate synthase, EC 6.3.2.1
   Beta-Alanine + ATP + (R)-Pantoate -> AMP + H+ + (R)-Pantothenate + Diphosphate  (cytosol)

51. Pantothenate kinase, EC 2.7.1.33
   ATP + (R)-Pantothenate -> D-4'-Phosphopantothenate + ADP + H+  (cytosol)
   Genes: WP_027881527.1 or WP_027881686.1 or WP_027883105.1

52. Phosphopantothenate-cysteine ligase, EC 6.3.2.5
   D-4'-Phosphopantothenate + CTP + L-Cysteine -> N-((R)-4-Phosphopantothenoyl)-L-cysteine + CMP + H+ + Diphosphate  (cytosol)
   Genes: WP_027881685.1

53. Phosphopantothenoylcysteine decarboxylase, EC 4.1.1.36
   N-((R)-4-Phosphopantothenoyl)-L-cysteine + H+ -> CO2 + Pantetheine 4'-phosphate  (cytosol)
   Genes: WP_027881685.1

54. Pantetheine-phosphate adenylyltransferase, EC 2.7.7.3
   ATP + H+ + Pantetheine 4'-phosphate -> Dephospho-CoA + Diphosphate  (cytosol)
   Genes: WP_027882005.1

55. Dephospho-CoA kinase, EC 2.7.1.24
   ATP + Dephospho-CoA -> ADP + CoA + H+  (cytosol)
   Genes: WP_027881590.1

56. Cyclic pyranopterin monophosphate synthase, EC 4.1.99.18
   GTP + H2O -> Cyclic pyranopterin monophosphate + Diphosphate  (cytosol)
   Genes: WP_027882846.1 and WP_027883509.1

57. 3,4-Dihydroxy-2-butanone-4-phosphate synthase, EC 4.1.99.12
   D-Ribulose 5-phosphate -> 3,4-dihydroxy-2-butanone 4-phosphate + Formate + H+  (cytosol)
   Genes: WP_027882375.1

58. Riboflavin synthase, EC 2.5.1.78
   4-(1-D-Ribitylamino)-5-aminouracil + 3,4-dihydroxy-2-butanone 4-phosphate -> 6,7-Dimethyl-8-(1-D-ribityl)lumazine + 2 H2O + Phosphate  (cytosol)
   Genes: WP_027882372.1 or (WP_027882372.1 and WP_027882374.1)

59. Riboflavin synthase, EC 2.5.1.9
   2 6,7-Dimethyl-8-(1-D-ribityl)lumazine -> 4-(1-D-Ribitylamino)-5-aminouracil + Riboflavin  (cytosol)
   Genes: WP_027882372.1 or WP_027882374.1 or (WP_027882372.1 and WP_027882374.1)

60. Riboflavin kinase, EC 2.7.1.26
   ATP + Riboflavin -> ADP + FMN + H+  (cytosol)
   Genes: WP_027882801.1

61. FMN adenylyltransferase, EC 2.7.7.2
   ATP + FMN + H+ -> FAD + Diphosphate  (cytosol)
   Genes: WP_027882801.1

62. FMN reductase, EC 1.5.1.42
   FMN + H+ + NADH -> Reduced FMN + NAD+  (cytosol)
   Genes: WP_027881375.1

63. Erythrose 4-phosphate dehydrogenase, EC 1.2.1.72
   D-Erythrose 4-phosphate + H2O + NAD+ <-> 4-Phospho-D-erythronate + 2 H+ + NADH  (cytosol)
   Genes: WP_027881322.1

64. Erythronate 4-phosphate (4per) dehydrogenase, EC 1.1.1.290
   4-Phospho-D-erythronate + NAD+ <-> H+ + NADH + 2-Oxo-3-hydroxy-4-phosphobutanoate  (cytosol)
   Genes: WP_027883261.1

65. O-Phospho-4-hydroxy-L-threonine:2-oxoglutarate aminotransferase, EC 2.6.1.52
   L-Glutamate + 2-Oxo-3-hydroxy-4-phosphobutanoate <-> 2-Oxoglutarate + O-Phospho-4-hydroxy-L-threonine  (cytosol)

66. 4-Hydroxy-L-threonine synthase, EC 4.2.3.1
   H2O + O-Phospho-4-hydroxy-L-threonine -> 4-Hydroxy-L-threonine + Phosphate  (cytosol)
   Genes: WP_027882370.1

67. 4-Hydroxy-L-threonine kinase, EC 2.7.1
   4-Hydroxy-L-threonine + ATP -> ADP + H+ + O-Phospho-4-hydroxy-L-threonine  (cytosol)

68. FAD reductase, EC 1.5.1.45
   FAD + H+ + NADH -> FADH2 + NAD+  (cytosol)
   Genes: WP_027881660.1

69. GDP diphosphokinase, EC 2.7.6.5
   ATP + GDP -> AMP + H+ + Guanosine 3',5'-bis(diphosphate)  (cytosol)
   Genes: WP_027883090.1

70. Guanosine-3',5'-bis(diphosphate) 3'-diphosphatase, EC 3.1.7.2
   H2O + Guanosine 3',5'-bis(diphosphate) -> GDP + Diphosphate  (cytosol)
   Genes: WP_027882152.1

71. Glutathione oxidoreductase, EC 1.8.1.7
   Oxidized glutathione + H+ + NADPH <-> 2 Reduced glutathione + NADP+  (cytosol)

72. GTP cyclohydrolase I, EC 3.5.4.16
   GTP + H2O -> 2-Amino-4-hydroxy-6-(erythro-1,2,3-trihydroxypropyl)dihydropteridine triphosphate + Formate + H+  (cytosol)
   Genes: WP_084640376.1

73. Dihydroneopterin triphosphate pyrophosphatase, EC 3.6.1.67
   2-Amino-4-hydroxy-6-(erythro-1,2,3-trihydroxypropyl)dihydropteridine triphosphate + H2O -> Dihydroneopterin monophosphate + H+ + Diphosphate  (cytosol)
   Genes: WP_027882802.1 or WP_036270060.1

74. Dihydroneopterin monophosphate dephosphorylase, EC 3.6.1.-
   Dihydroneopterin monophosphate + H2O -> Dihydroneopterin + Phosphate  (cytosol)
   Genes: WP_036270060.1

75. Dihydroneopterin aldolase reversible, EC 4.1.2.25
   Dihydroneopterin <-> 6-hydroxymethyl dihydropterin + Glycolaldehyde  (cytosol)
   Genes: WP_027883607.1

76. 6-hydroxymethyl-dihydropterin pyrophosphokinase, EC 2.7.6.3
   6-hydroxymethyl dihydropterin + ATP -> 6-hydroxymethyl-dihydropterin pyrophosphate + AMP + H+  (cytosol)

77. GTP cyclohydrolase II (25drapp), EC 3.5.4.25
   GTP + 3 H2O -> 2,5-Diamino-6-(ribosylamino)-4-(3H)-pyrimidinone 5'-phosphate + Formate + 2 H+ + Diphosphate  (cytosol)
   Genes: WP_027882375.1

78. Diaminohydroxyphosphoribosylaminopryrimidine deaminase (25drapp), EC 3.5.4.26
   2,5-Diamino-6-(ribosylamino)-4-(3H)-pyrimidinone 5'-phosphate + H+ + H2O -> 5-Amino-6-(5'-phosphoribosylamino)uracil + Ammonium  (cytosol)
   Genes: WP_027882373.1

79. 5-amino-6-(5-phosphoribosylamino)uracil reductase, EC 1.1.1.193
   5-Amino-6-(5'-phosphoribosylamino)uracil + H+ + NADPH -> 5-Amino-6-(5'-phosphoribitylamino)uracil + NADP+  (cytosol)
   Genes: WP_027882373.1

80. Pyrimidine phosphatase, EC 3.1.3.-
   5-Amino-6-(5'-phosphoribitylamino)uracil + H2O -> 4-(1-D-Ribitylamino)-5-aminouracil + Phosphate  (cytosol)

81. GTP diphosphokinase, EC 2.7.6.5
   ATP + GTP -> AMP + Guanosine 3'-diphosphate 5'-triphosphate + H+  (cytosol)
   Genes: WP_027883090.1

82. Guanosine 3'-diphosphate 5'-triphosphate 3'-diphosphatase, EC 3.1.7.2
   Guanosine 3'-diphosphate 5'-triphosphate + H2O -> GTP + Diphosphate  (cytosol)
   Genes: WP_027882152.1

83. Hydroxymethylpyrimidine kinase (ATP), EC 2.7.1.49
   4-Amino-5-hydroxymethyl-2-methylpyrimidine + ATP -> 4-Amino-2-methyl-5-phosphomethylpyrimidine + ADP + H+  (cytosol)
   Genes: WP_027881684.1 or WP_027883421.1

84. Isochorismate synthase, EC 5.4.4.2
   Chorismate <-> Isochorismate  (cytosol)

85. Lipoyl(octanoyl) transferase
   H+ + Octanoyl-ACP (n-C8:0ACP) -> Acyl carrier protein + Octanoate (protein bound)  (cytosol)
   Genes: WP_027883601.1

86. 3-methyl-2-oxobutanoate hydroxymethyltransferase, EC 2.1.2.11
   3-Methyl-2-oxobutanoate + H2O + 5,10-Methylenetetrahydrofolate -> 2-Dehydropantoate + 5,6,7,8-Tetrahydrofolate  (cytosol)

87. 2-dehydropantoate 2-reductase, EC 1.1.1.169
   2-Dehydropantoate + H+ + NADPH -> NADP+ + (R)-Pantoate  (cytosol)
   Genes: WP_027882827.1

88. NAD diphosphatase, EC 3.6.1.9
   H2O + NAD+ -> AMP + 2 H+ + NMN  (cytosol)
   Genes: WP_027882021.1

89. Nicotinamide-nucleotide adenylyltransferase, EC 2.7.7.18
   ATP + H+ + NMN -> NAD+ + Diphosphate  (cytosol)
   Genes: WP_051195718.1

90. Nicotinamide-nucleotide amidase, EC 3.5.1.42
   H2O + NMN -> Ammonium + Nicotinate D-ribonucleotide  (cytosol)

91. NAD synthase (nh3), EC 6.3.1.5
   ATP + Deamino-NAD+ + Ammonium -> AMP + H+ + NAD+ + Diphosphate  (cytosol)

92. Protoporphyrinogen oxidase (aerobic), EC 1.3.3.4
   1.5 O2 + Protoporphyrinogen IX -> 3 H2O + Protoporphyrin  (cytosol)
   Genes: WP_027882033.1 or WP_027882913.1

93. Pyridoxamine kinase, EC 2.7.1.35
   ATP + Pyridoxamine -> ADP + H+ + Pyridoxamine 5'-phosphate  (cytosol)
   Genes: WP_027883421.1

94. Pyridoxamine 5'-phosphate oxidase, EC 1.4.3.5
   H2O + O2 + Pyridoxamine 5'-phosphate -> Hydrogen peroxide + Ammonium + Pyridoxal 5'-phosphate  (cytosol)
   Genes: WP_027881428.1 or WP_051195787.1

95. Pyridoxal 5-phosphate phosphatase, EC 3.1.3.74
   H2O + Pyridoxal 5'-phosphate -> Phosphate + Pyridoxal  (cytosol)
   Genes: WP_027882738.1 or WP_027883421.1

96. Pyridoxal kinase, EC 2.7.1.35
   ATP + Pyridoxal -> ADP + H+ + Pyridoxal 5'-phosphate  (cytosol)
   Genes: WP_027883421.1

97. O-succinylbenzoate-CoA synthase, EC 4.2.1.113
   2-Succinyl-6-hydroxy-2,4-cyclohexadiene-1-carboxylate -> H2O + O-Succinylbenzoate  (cytosol)
   Genes: WP_027883201.1

98. O-succinylbenzoate-CoA ligase, EC 6.2.1.26
   ATP + CoA + O-Succinylbenzoate -> AMP + Diphosphate + O-Succinylbenzoyl-CoA  (cytosol)
   Genes: WP_027881715.1

99. 1,4-dihydroxy-2-napthoyl-CoA synthase
   H+ + O-Succinylbenzoyl-CoA -> 1,4-dihydroxy-2-napthoyl-CoA + H2O  (cytosol)

100. 1,4-dihydroxy-2-napthoyl-CoA thioesterase
   1,4-dihydroxy-2-napthoyl-CoA + H2O -> CoA + 1,4-Dihydroxy-2-naphthoate + H+  (cytosol)
   Genes: WP_084640358.1

101. Tyrosine lyase, EC 4.1.99.19
   S-Adenosyl-L-methionine + NADPH + L-Tyrosine -> P-Cresol + 5'-Deoxyadenosine + Dehydroglycine + H+ + L-Methionine + NADP+  (cytosol)
   Genes: WP_027881679.1

102. Glutamate-1-semialdehyde aminotransferase, EC 5.4.3.8
   L-Glutamate 1-semialdehyde <-> 5-Amino-4-oxopentanoate  (cytosol)
   Genes: WP_027882043.1

103. Porphobilinogen synthase, EC 4.2.1.24
   2 5-Amino-4-oxopentanoate -> H+ + 2 H2O + Porphobilinogen  (cytosol)
   Genes: WP_051195684.1

104. Hydroxymethylbilane synthase, EC 4.3.1.8
   H2O + 4 Porphobilinogen -> Hydroxymethylbilane + 4 Ammonium  (cytosol)
   Genes: WP_027881772.1 or WP_027882041.1

105. Uroporphyrinogen-III synthase, EC 4.2.1.75
   Hydroxymethylbilane -> H2O + Uroporphyrinogen III  (cytosol)

106. Uroporphyrinogen methyltransferase, EC 2.1.1.107
   2 S-Adenosyl-L-methionine + Uroporphyrinogen III -> 2 S-Adenosyl-L-homocysteine + Dihydrosirohydrochlorin + H+  (cytosol)
   Genes: WP_027881489.1

107. Sirohydrochlorin dehydrogenase (NAD), EC 1.3.1.76
   Dihydrosirohydrochlorin + NAD+ -> H+ + NADH + Sirohydrochlorin  (cytosol)
   Genes: WP_027881488.1 or WP_027881489.1

108. Uroporphyrinogen decarboxylase (uroporphyrinogen III), EC 4.1.1.37
   4 H+ + Uroporphyrinogen III -> 4 CO2 + Coproporphyrinogen III  (cytosol)
   Genes: WP_027882036.1

109. Glutamyl-tRNA reductase, EC 1.2.1.70
   L-Glutamyl-tRNA(Glu) + H+ + NADPH -> L-Glutamate 1-semialdehyde + NADP+ + TRNA (Glu)  (cytosol)
   Genes: WP_027882042.1

110. Glutamyl-tRNA synthetase, EC 6.1.1.24
   ATP + L-Glutamate + TRNA (Glu) -> AMP + L-Glutamyl-tRNA(Glu) + Diphosphate  (cytosol)
   Genes: WP_027881916.1

111. Pyridoxine 5'-phosphate oxidase, EC 1.4.3.5
   O2 + Pyridoxine 5'-phosphate -> Hydrogen peroxide + Pyridoxal 5'-phosphate  (cytosol)
   Genes: WP_027881428.1 or WP_051195787.1

112. Pyridoxine 5-phosphate phosphatase, EC 3.1.3.74
   H2O + Pyridoxine 5'-phosphate -> Phosphate + Pyridoxine  (cytosol)
   Genes: WP_027883421.1

113. Pyridoxine kinase, EC 2.7.1.35
   ATP + Pyridoxine -> ADP + H+ + Pyridoxine 5'-phosphate  (cytosol)
   Genes: WP_027883421.1

Subsystem: Cofactor and Prosthetic Group Biosynthesis